IMP biosynthesis via de novo pathway in Tetracentron sinense

Class: Purine metabolism. Proteins placed by automatic annotation (unreviewed entries).

Sub-pathway: IMP from 5-formamido-1-(5-phospho-D-ribosyl)imidazole-4-carboxamide
Step 1 of 1: IMP cyclohydrolase (EC 3.5.4.10); phosphoribosylaminoimidazolecarboxamide formyltransferase (EC 2.1.2.3). Genes: HHK36_000645 (A0A834ZUG8)
  IMP + H2O = 5-formamido-1-(5-phospho-D-ribosyl)imidazole-4-carboxamide [RHEA:18445]
  (6R)-10-formyltetrahydrofolate + 5-amino-1-(5-phospho-beta-D-ribosyl)imidazole-4-carboxamide = 5-formamido-1-(5-phospho-D-ribosyl)imidazole-4-carboxamide + (6S)-5,6,7,8-tetrahydrofolate [RHEA:22192]

Sub-pathway: N(1)-(5-phospho-D-ribosyl)glycinamide from 5-phospho-alpha-D-ribose 1-diphosphate
Step 1 of 2: amidophosphoribosyltransferase (EC 2.4.2.14). Genes: HHK36_000543 (A0A834ZR82), HHK36_028475 (A0A835D3H9), HHK36_028216 (A0A835D488)
  5-phospho-beta-D-ribosylamine + L-glutamate + diphosphate = 5-phospho-alpha-D-ribose 1-diphosphate + L-glutamine + H2O [RHEA:14905]
Step 2 of 2: phosphoribosylamine--glycine ligase (EC 6.3.4.13). Genes: HHK36_004514 (A0A834ZRB2), HHK36_004530 (A0A834ZT56)
  5-phospho-beta-D-ribosylamine + glycine + ATP = N(1)-(5-phospho-beta-D-ribosyl)glycinamide + ADP + phosphate + H(+) [RHEA:17453]

Sub-pathway: N(2)-formyl-N(1)-(5-phospho-D-ribosyl)glycinamide from N(1)-(5-phospho-D-ribosyl)glycinamide (10-formyl THF route)
Step 1 of 1: phosphoribosylglycinamide formyltransferase 1 (EC 2.1.2.2). Genes: HHK36_020268 (A0A834YV49), HHK36_003332 (A0A834ZNW3)
  N(1)-(5-phospho-beta-D-ribosyl)glycinamide + (6R)-10-formyltetrahydrofolate = N(2)-formyl-N(1)-(5-phospho-beta-D-ribosyl)glycinamide + (6S)-5,6,7,8-tetrahydrofolate + H(+) [RHEA:15053]

Sub-pathway: 5-amino-1-(5-phospho-D-ribosyl)imidazole from N(2)-formyl-N(1)-(5-phospho-D-ribosyl)glycinamide
Step 1 of 2: phosphoribosylformylglycinamidine synthase (EC 6.3.5.3). Genes: HHK36_011055 (A0A835DJJ5)
  N(2)-formyl-N(1)-(5-phospho-beta-D-ribosyl)glycinamide + L-glutamine + ATP + H2O = 2-formamido-N(1)-(5-O-phospho-beta-D-ribosyl)acetamidine + L-glutamate + ADP + phosphate + H(+) [RHEA:17129]
Step 2 of 2: phosphoribosylformylglycinamidine cyclo-ligase (EC 6.3.3.1). Genes: HHK36_012303 (A0A834Z8A0), HHK36_012319 (A0A834Z924)
  2-formamido-N(1)-(5-O-phospho-beta-D-ribosyl)acetamidine + ATP = 5-amino-1-(5-phospho-beta-D-ribosyl)imidazole + ADP + phosphate + H(+) [RHEA:23032]

Sub-pathway: 5-amino-1-(5-phospho-D-ribosyl)imidazole-4-carboxylate from 5-amino-1-(5-phospho-D-ribosyl)imidazole (carboxylase route)
Step 1 of 1: phosphoribosylaminoimidazole carboxylase (EC 4.1.1.21). Genes: HHK36_012778 (A0A834Z8V9)
  5-amino-1-(5-phospho-D-ribosyl)imidazole-4-carboxylate + H(+) = 5-amino-1-(5-phospho-beta-D-ribosyl)imidazole + CO2 [RHEA:10792]

Sub-pathway: 5-amino-1-(5-phospho-D-ribosyl)imidazole-4-carboxamide from 5-amino-1-(5-phospho-D-ribosyl)imidazole-4-carboxylate
Step 1 of 2: phosphoribosylaminoimidazolesuccinocarboxamide synthase (EC 6.3.2.6). Genes: HHK36_031931 (A0A834YBL4)
  5-amino-1-(5-phospho-D-ribosyl)imidazole-4-carboxylate + L-aspartate + ATP = (2S)-2-[5-amino-1-(5-phospho-beta-D-ribosyl)imidazole-4-carboxamido]succinate + ADP + phosphate + 2 H(+) [RHEA:22628]
Step 2 of 2: adenylosuccinate lyase (EC 4.3.2.2). Genes: HHK36_002154 (A0A834ZUM5)
  (2S)-2-[5-amino-1-(5-phospho-beta-D-ribosyl)imidazole-4-carboxamido]succinate = 5-amino-1-(5-phospho-beta-D-ribosyl)imidazole-4-carboxamide + fumarate [RHEA:23920]
  N(6)-(1,2-dicarboxyethyl)-AMP = fumarate + AMP [RHEA:16853]

Not placed at a step:
Other members. Genes: HHK36_026539 (A0A834YKP8)
